# Plasmodium sp. gorilla clade G2

Carbohydrate-active enzymes of this genome, by CAZy family (locus or protein name [GenBank protein]).
Taxonomy ID: 880535
Lineage: cellular organisms; Eukaryota; Sar; Alveolata; Apicomplexa; Aconoidasida; Haemosporida; Plasmodiidae; Plasmodium; Laverania
Glycoside Hydrolases (GH) in 1 proteins; GlycosylTransferases (GT) in 10 proteins

GH18 (1): PADL01_1252400 [SOV17160.1]
GT1 (2): PADL01_0210400 [SOV10568.1]; PADL01_0805900 [SOV13453.1]
GT2 (1): PADL01_1139800 [SOV16039.1]
GT4 (1): PADL01_1030800 [SOV15178.1]
GT22 (1): PADL01_1340700 [SOV18091.1]
GT31 (1): PADL01_0309200 [SOV10820.1]
GT50 (1): PADL01_1211300 [SOV16643.1]
GT66 (1): PADL01_1114700 (fragment) [SOV15546.1]
GT68 (1): PADL01_0908400 [SOV14057.1]
GT76 (1): PADL01_1247500 [SOV17113.1]